Lif
Organism: Rattus norvegicus
Protein name: Leukemia inhibitory factor

Receptors in cell-cell communication lists:
1. Il6st (Interleukin-6 receptor subunit beta): listed by ConnectomeDB2025; inferred from the human pair; PMID 16051226, 9568895
2. Lifr (Leukemia inhibitory factor receptor): listed by ConnectomeDB2025; inferred from the human pair; PMID 12601009, 16051226
3. Lrp1 (Prolow-density lipoprotein receptor-related protein 1): listed by ConnectomeDB2025; inferred from the human pair; PMID 36028175